Cysteine and methionine metabolism - Fervidibacillus albus
KEGG pathway faf00270
Organism: Fervidibacillus albus (Prokaryotes > Bacteria > Bacilli > Fervidibacillus)
Genes are placed on KEGG's reference pathway by orthology. The organism may not use every step.
Class: Metabolism > Amino acid metabolism

Cysteine and methionine are sulfur-containing amino acids. Cysteine is synthesized from serine through different pathways in different organism groups. In bacteria and plants, cysteine is converted from serine (via acetylserine) by transfer of hydrogen sulfide. In animals, methionine-derived homocysteine is used as sulfur source and its condensation product with serine (cystathionine) is converted to cysteine. Cysteine is metabolized to pyruvate in multiple routes. Methionine is an essential amino acid, which animals cannot synthesize. In bacteria and plants, methionine is synthesized from aspartate. S-Adenosylmethionine (SAM), synthesized from methionine and ATP, is a methyl group donor in many important transfer reactions including DNA methylation for regulation of gene expression. SAM may also be used to regenerate methionine in the methionine salvage pathway.

Cysteine biosynthesis, serine => cysteine (module M00021, complete in this genome):
(1) L-Serine <=> O-Acetyl-L-serine. L-Serine + Acetyl-CoA <=> O-Acetyl-L-serine + CoA (R00586, EC 2.3.1.30). Catalysed by serine O-acetyltransferase: cysE (OE104_12995).
(2) O-Acetyl-L-serine + Hydrogen sulfide => L-Cysteine. O-Acetyl-L-serine + Hydrogen sulfide <=> L-Cysteine + Acetate (R00897, EC 2.5.1.47). Catalysed by cysteine synthase: cysK (OE104_13150).

Methionine biosynthesis, aspartate => homoserine => methionine (module M00017, partly present):
(1) L-Aspartate => 4-Phospho-L-aspartate. ATP + L-Aspartate <=> ADP + 4-Phospho-L-aspartate (R00480, EC 2.7.2.4). Catalysed by aspartate kinase: OE104_02395, dapG (OE104_05470).
(2) 4-Phospho-L-aspartate => L-Aspartate 4-semialdehyde. L-Aspartate 4-semialdehyde + Orthophosphate + NADP+ <=> 4-Phospho-L-aspartate + NADPH + H+ (R02291, EC 1.2.1.11). Catalysed by aspartate-semialdehyde dehydrogenase: asd (OE104_05465).
(3) L-Aspartate 4-semialdehyde <=> L-Homoserine. L-Homoserine + NAD+ <=> L-Aspartate 4-semialdehyde + NADH + H+ (R01773, EC 1.1.1.3). Catalysed by homoserine dehydrogenase: OE104_14775. Alternatively: L-Homoserine + NADP+ <=> L-Aspartate 4-semialdehyde + NADPH + H+ (R01775, EC 1.1.1.3). Catalysed by homoserine dehydrogenase: OE104_14775.
(4) L-Homoserine <=> O-Succinyl-L-homoserine. Reaction R01777. No gene is listed for this step.
(5) O-Succinyl-L-homoserine => L-Cystathionine. Reaction R03260. No gene is listed for this step.
(6) From the product of step 3: L-Homoserine => O-Phospho-L-homoserine. ATP + L-Homoserine <=> ADP + O-Phospho-L-homoserine (R01771, EC 2.7.1.39). Catalysed by homoserine kinase: thrB (OE104_14785).
(7) O-Phospho-L-homoserine => L-Cystathionine. Reaction R13363. No gene is listed for this step.
(8) L-Cystathionine => L-Homocysteine. L-Cystathionine + H2O <=> L-Homocysteine + Ammonia + Pyruvate (R01286, EC 4.4.1.13). Catalysed by cysteine-S-conjugate beta-lyase: OE104_01215.
(9) L-Homocysteine => L-Methionine. Reaction R00946 or R04405. No gene is listed for this step.

Cysteine biosynthesis, methionine => cysteine (module M00609, partly present):
(1) L-Methionine => S-Adenosyl-L-methionine. Orthophosphate + Diphosphate + S-Adenosyl-L-methionine <=> ATP + L-Methionine + H2O (R00177, EC 2.5.1.6). Catalysed by S-adenosylmethionine synthetase: metK (OE104_01570).
(2) S-Adenosyl-L-methionine <=> S-Adenosyl-L-homocysteine (R10404, EC 2.1.1.-). Catalysed by putative AdoMet-dependent methyltransferase: OE104_07860.
(3) S-Adenosyl-L-homocysteine => S-Ribosyl-L-homocysteine. S-Adenosyl-L-homocysteine + H2O <=> S-Ribosyl-L-homocysteine + Adenine (R00194, EC 3.2.2.9). Catalysed by adenosylhomocysteine nucleosidase: OE104_12070, mtnN (OE104_02880).
(4) S-Ribosyl-L-homocysteine => L-Homocysteine. S-Ribosyl-L-homocysteine <=> (S)-4,5-Dihydroxypentane-2,3-dione + L-Homocysteine (R01291, EC 4.4.1.21). Catalysed by S-ribosylhomocysteine lyase: OE104_06905.
(5) L-Homocysteine => L-Cystathionine. Reaction R10305. No gene is listed for this step.
(6) L-Cystathionine <=> L-Cysteine. Reaction R01001. No gene is listed for this step.

Further reactions:
S-Adenosyl-L-methionine => S-Adenosylmethioninamine. S-Adenosyl-L-methionine + H+ <=> S-Adenosylmethioninamine + CO2 (R00178, EC 4.1.1.50). Catalysed by S-adenosylmethionine decarboxylase: speD (OE104_02220).
S-Adenosylmethioninamine => 5'-Methylthioadenosine. S-Adenosylmethioninamine + Putrescine <=> 5'-Methylthioadenosine + Spermidine (R01920, EC 2.5.1.16). Catalysed by spermidine synthase: speE (OE104_14005).
5'-Methylthioadenosine => 5-Methylthio-D-ribose. 5'-Methylthioadenosine + H2O <=> Adenine + 5-Methylthio-D-ribose (R01401, EC 3.2.2.9). Catalysed by adenosylhomocysteine nucleosidase: OE104_12070, mtnN.
5'-Methylthioadenosine => S-Methyl-5-thio-D-ribose 1-phosphate. 5'-Methylthioadenosine + Orthophosphate <=> Adenine + S-Methyl-5-thio-D-ribose 1-phosphate (R01402, EC 2.4.2.28). Catalysed by purine-nucleoside/S-methyl-5'-thioadenosine phosphorylase / adenosine deaminase: pgeF (OE104_04815).
L-Methionine => Methanethiol. L-Methionine + H2O <=> Methanethiol + Ammonia + 2-Oxobutanoate (R00654, EC 4.4.1.11). Catalysed by methionine-gamma-lyase: megL (OE104_12260).
L-Cysteine <=> Pyruvate. L-Cysteine + H2O <=> Hydrogen sulfide + Pyruvate + Ammonia (R00782, EC 4.4.1.13). Catalysed by cysteine-S-conjugate beta-lyase: OE104_01215.
3-Sulfino-L-alanine => 3-Sulfinylpyruvate. 3-Sulfino-L-alanine + 2-Oxoglutarate <=> 3-Sulfinylpyruvate + L-Glutamate (R02619, EC 2.6.1.1). Catalysed by aspartate aminotransferase: OE104_04495.
Mercaptopyruvate => 3-Mercaptolactate. 3-Mercaptolactate + NAD+ <=> Mercaptopyruvate + NADH + H+ (R03104, EC 1.1.1.27). Catalysed by L-lactate dehydrogenase: OE104_01020.
L-Cysteine <=> Mercaptopyruvate. L-Cysteine + 2-Oxoglutarate <=> Mercaptopyruvate + Glutamate (R00896, EC 2.6.1.1). Catalysed by aspartate aminotransferase: OE104_04495.
L-Cysteate <=> 3-Sulfopyruvate. L-Cysteate + 2-Oxoglutarate <=> 3-Sulfopyruvate + L-Glutamate (R02433, EC 2.6.1.1). Catalysed by aspartate aminotransferase: OE104_04495.
L-Cystine => Thiocysteine. L-Cystine + H2O <=> Pyruvate + Ammonia + Thiocysteine (R02408, EC 4.4.1.13). Catalysed by cysteine-S-conjugate beta-lyase: OE104_01215.
L-Serine => Dehydroalanine. L-Serine <=> Dehydroalanine + H2O (R00590, EC 4.3.1.17). Catalysed by L-serine dehydratase: sdaAB (OE104_04960), sdaAA (OE104_04965).
3-Phosphonooxypyruvate <=> 3-Phospho-D-glycerate. 3-Phospho-D-glycerate + NAD+ <=> 3-Phosphonooxypyruvate + NADH + H+ (R01513, EC 1.1.1.95). Catalysed by D-3-phosphoglycerate dehydrogenase / 2-oxoglutarate reductase: OE104_10435.
O-Phospho-L-serine => L-Cysteine. O-Phospho-L-serine + Hydrogen sulfide <=> L-Cysteine + Orthophosphate (R07274, EC 2.5.1.47). Catalysed by cysteine synthase: cysK.
L-Methionine S-oxide => L-Methionine. L-Methionine + Thioredoxin disulfide + H2O <=> L-Methionine S-oxide + Thioredoxin (R02025, EC 1.8.4.14). Catalysed by L-methionine (R)-S-oxide reductase: OE104_01985.
(2R)-3-Sulfolactate <=> 3-Sulfopyruvate. (2R)-3-Sulfolactate + NAD+ <=> 3-Sulfopyruvate + NADH + H+ (R07136, EC 1.1.1.37). Catalysed by malate dehydrogenase: mdh (OE104_02175).
(2R)-3-Sulfolactate => HSO3- + Pyruvate. (2R)-3-Sulfolactate <=> Pyruvate + HSO3- (R07633, EC 4.4.1.24). Catalysed by (2R)-sulfolactate sulfo-lyase subunit alpha: OE104_10465; (2R)-sulfolactate sulfo-lyase subunit beta: OE104_10460.

Compounds on the reference map, across all species:
S-Adenosyl-L-methionine; S-Adenosyl-L-homocysteine; Pyruvate; L-Alanine; L-Aspartate; Glutathione; Sulfate; L-Serine; L-Methionine; Sulfite; L-Cysteine; 2-Oxobutanoate; L-Homocysteine; 5'-Methylthioadenosine; 3-Phospho-D-glycerate; L-Homoserine; Hydrogen sulfide; Methanethiol; L-Aspartate 4-semialdehyde; L-Cystine; L-Cysteate; 3-Sulfino-L-alanine; D-Cysteine; Mercaptopyruvate; O-Acetyl-L-serine; O-Phospho-L-serine; O-Acetyl-L-homoserine; O-Succinyl-L-homoserine; S-Adenosylmethioninamine; 4-Methylthio-2-oxobutanoic acid; 1-Aminocyclopropane-1-carboxylate; L-Homocystine; Thiocysteine; Dehydroalanine; L-Cystathionine; (S)-2-Aminobutanoate; L-Methionine S-oxide; 4-Phospho-L-aspartate; 5-Methylthio-D-ribose; N-Formylmethionine; 3-Phosphonooxypyruvate; S-Inosyl-L-homocysteine; S-Ribosyl-L-homocysteine; S-Methyl-5-thio-D-ribose 1-phosphate; S-Methyl-5-thio-D-ribulose 1-phosphate; Nicotianamine; Aminoacyl-L-methionine; S-Glutathionyl-L-cysteine; 3-Sulfinylpyruvate; 3-Sulfopyruvate; 3-Mercaptolactate; S-Sulfo-L-cysteine; Ethylene; 3-(Methylthio)propanoate; Sulfur dioxide; 1-Deoxy-D-xylulose 5-phosphate; HSO3-; (S)-3-Sulfolactate; (2R)-3-Sulfolactate; 1,2-Dihydroxy-5-(methylthio)pent-1-en-3-one; 2,3-Diketo-5-methylthiopentyl-1-phosphate; 2-Hydroxy-3-keto-5-methylthiopentenyl-1-phosphate; N-Acyl-L-homoserine lactone; 5'-S-Methyl-5'-thioinosine; gamma-L-Glutamyl-L-2-aminobutyrate; Ophthalmate; S-Methyl-1-thio-D-xylulose 5-phosphate

Modules complete in this genome:
Cysteine biosynthesis, serine => cysteine (M00021)

Related pathways:
Glycolysis / Gluconeogenesis; Alanine, aspartate and glutamate metabolism; Glycine, serine and threonine metabolism; Valine, leucine and isoleucine biosynthesis; Taurine and hypotaurine metabolism; Glutathione metabolism; Pyruvate metabolism; Propanoate metabolism; Pantothenate and CoA biosynthesis; Terpenoid backbone biosynthesis; Sulfur metabolism
